A KEGG organism pathway
Organism: Ignicoccus hospitalis (Prokaryotes > Archaea > Thermoproteota > Ignicoccus)
The steps and any description are KEGG's general ones. This genome's genes are matched to them by orthology.

[Genes]
Igni_1372: Transcription initiation factor IIB (TFIIB) [K03124]
Igni_0989: TATA binding protein of transcription factor TFIID [K03120]
Igni_1124: Transcription factor TFIIE, alpha subunit [K03136]
Igni_0053: DEAD_2 domain protein [K10844; EC 5.6.2.3]

The pathway described above: Basal transcription factors - Ignicoccus hospitalis
KEGG pathway iho03022
Class: Genetic Information Processing > Transcription
